One subsystem of Gut microbiome atlas model msp_0797, a genome-scale metabolic model of unclassified Ruminococcus (metagenomic species pangenome msp_0797): 6 reactions.
The model file names no subsystems; reactions are grouped by the subsystem or pathway that their identifiers have in BiGG, VMH, KEGG or MetaCyc, so a group may be only a fragment of its pathway.

1. ATP:pyridoxal 5'-phosphotransferase, EC 2.7.1.35
   ATP + Pyridoxal → ADP + Pyridoxal phosphate  (cytosol)

2. Pyridoxine:NADP+ 4-oxidoreductase, EC 1.1.1.65
   NADPH + H+ + Pyridoxal → NADP + Pyridoxol  (cytosol)

3. ATP:pyridoxal 5'-phosphotransferase, EC 2.7.1.35
   ATP + Pyridoxol → ADP + Pyridoxine phosphate  (cytosol)

4. ATP:pyridoxal 5'-phosphotransferase, EC 2.7.1.35
   ATP + PM → ADP + Pyridoxamine phosphate  (cytosol)

5. O-Phospho-4-hydroxy-L-threonine:2-oxoglutarate aminotransferase, EC 2.6.1.52
   2-Oxoglutarate + 4-(Phosphonooxy)-threonine ⇌ L-Glutamate + 2-Oxo-3-hydroxy-4-phosphobutanoate  (cytosol)

6. O-Phospho-4-hydroxy-L-threonine phospho-lyase (adding water), EC 4.2.3.1
   H2O + 4-(Phosphonooxy)-threonine → Phosphate + H+ + 4-Hydroxy-L-threonine  (cytosol)

Subsystem: Vitamin B6 metabolism